Cysteine and methionine metabolism in unclassified Porphyromonas (metagenomic species pangenome msp_1361)
Subsystem of Gut microbiome atlas model msp_1361, a genome-scale metabolic model of unclassified Porphyromonas (metagenomic species pangenome msp_1361). It holds 12 reactions.
The model file names no subsystems; reactions are grouped by the subsystem or pathway that their identifiers have in BiGG, VMH, KEGG or MetaCyc, so a group may be only a fragment of its pathway.

reaction | equation | compartment | EC | gene rule | PMID
serine O-acetyltransferase | Acetyl-CoA + L-Serine -> CoA + O-Acetyl-L-serine | cytosol | 2.3.1.30 | - | -
L-Serine hydro-lyase (deaminating) | L-Serine <-> H2O + Dehydroalanine | cytosol | 4.3.1.17 | - | -
L-Cysteine L-homocysteine-lyase (deaminating) | H2O + L-Cysteine -> NH3 + Pyruvate + H2S | cytosol | 4.1.99.1, 4.4.1.1, 4.4.1.8 | - | -
L-Cysteine:oxygen oxidoreductase | O2 + L-Cysteine -> H+ + 3-Sulfinoalanine | cytosol | 1.13.11.20 | - | -
5-Methyltetrahydrofolate:L-homocysteine S-methyltransferase | 5-Methyltetrahydrofolate + Homocysteine -> L-Methionine + Tetrahydrofolate | cytosol | 2.1.1.13, 2.1.1.14 | - | -
ATP:L-methione S-adenosyltransferase | H2O + ATP + L-Methionine <-> Phosphate + PPi + S-Adenosyl-L-methionine | cytosol | 2.5.1.6 | - | -
S-Adenosyl-L-methionine:DNA (cytosine-5-)-methyltransferase | S-Adenosyl-L-methionine + DNA cytosine -> S-Adenosyl-homocysteine + H+ + DNA 5-methylcytosine | cytosol | 2.1.1.37 | - | -
S-Adenosyl-L-homocysteine homocysteinylribohydrolase | H2O + S-Adenosyl-homocysteine <-> Adenine + S-Ribosylhomocysteine | cytosol | 3.2.2.9 | - | -
Methylthioadenosine methylthioribohydrolase | H2O + 5-Methylthioadenosine <-> Adenine + 5-Methylthio-D-ribose | cytosol | 3.2.2.16, 3.2.2.9 | - | -
L-Methionine methanethiol-lyase (deaminating) | H2O + L-Methionine <-> NH3 + 2-Oxobutyrate + MTTL | cytosol | 4.4.1.11 | - | -
Acetyl-CoA:L-homoserine O-acetyltransferase | Acetyl-CoA + L-Homoserine -> CoA + O-Acetyl-L-homoserine | cytosol | 2.3.1.31 | - | -
L-cysteate bisulfite-lyase (deaminating) | H2O + L-Cysteate -> NH3 + Pyruvate + Sulfite | cytosol | 4.4.1.25 | - | -